Organism: Homo sapiens
Evidence: text mining, prediction, high-throughput screens or automatic expansion of pathway diagrams; not curated as such by hand

Text-mined or predicted regulation:
1. Transcription factors without a cited paper, each regulates transcription of [this gene product]: AHR, NR1H3, XBP1 [ReMap, DoRothEA confidence D]; CEBPA, CTCF, FOS, FOXA1, GATA3, STAT1, TFAP2C [PAZAR, DoRothEA confidence D]

Target: HMGCLL1
Identifier: Q8TB92
Protein name: 3-hydroxy-3-methylglutaryl-CoA lyase, cytoplasmic